Valine, leucine, and isoleucine metabolism in Corynebacterium renale CIP 52 96
Subsystem of EMBL GEMs Corynebacterium renale CIP 52 96, a genome-scale metabolic model of Corynebacterium renale CIP 52 96. It holds 13 reactions and 7 genes.
The model file names no subsystems; reactions are grouped by the subsystem or pathway that their identifiers have in BiGG, VMH, KEGG or MetaCyc, so a group may be only a fragment of its pathway.

1. Acetolactate synthase, EC 2.2.1.6
   H+ + 2 Pyruvate → (S)-2-Acetolactate + CO2  (cytosol)
   Genes: WP_048379068.1 and WP_053072923.1

2. Dihydroxy-acid dehydratase (2,3-dihydroxy-3-methylbutanoate), EC 4.2.1.9
   (R)-2,3-Dihydroxy-3-methylbutanoate → 3-Methyl-2-oxobutanoate + H2O  (cytosol)
   Genes: WP_048379063.1

3. 2-isopropylmalate synthase, EC 2.3.3.13
   3-Methyl-2-oxobutanoate + Acetyl-CoA + H2O → 3-Carboxy-3-hydroxy-4-methylpentanoate + Coenzyme A + H+  (cytosol)
   Genes: WP_048379737.1

4. 2-isopropylmalate hydratase, EC 4.2.1.33
   2-Isopropylmaleate + H2O ⇌ 3-Carboxy-3-hydroxy-4-methylpentanoate  (cytosol)

5. Isoleucine transaminase, EC 2.6.1.42
   2-Oxoglutarate + L-Isoleucine ⇌ (S)-3-Methyl-2-oxopentanoate + L-Glutamate  (cytosol)

6. 3-isopropylmalate dehydrogenase, EC 1.1.1.85
   3-Carboxy-2-hydroxy-4-methylpentanoate + Nicotinamide adenine dinucleotide → 3-Carboxy-4-methyl-2-oxopentanoate + H+ + Nicotinamide adenine dinucleotide - reduced  (cytosol)

7. 2-Oxo-4-methyl-3-carboxypentanoate decarboxylation, EC 1.1.1.85
   3-Carboxy-4-methyl-2-oxopentanoate + H+ → 4-Methyl-2-oxopentanoate + CO2  (cytosol)
   Genes: none (spontaneous)

8. L leucine dehydrogenase, EC 1.4.1.9
   H2O + L-Leucine + Nicotinamide adenine dinucleotide ⇌ 4-Methyl-2-oxopentanoate + H+ + Nicotinamide adenine dinucleotide - reduced + Ammonium  (cytosol)

9. 3-isopropylmalate dehydratase, EC 4.2.1.33
   3-Carboxy-2-hydroxy-4-methylpentanoate ⇌ 2-Isopropylmaleate + H2O  (cytosol)

10. L-threonine deaminase, EC 4.3.1.19
   L-Threonine → 2-Oxobutanoate + Ammonium  (cytosol)
   Genes: WP_048379350.1 or WP_048381550.1

11. 2-aceto-2-hydroxybutanoate synthase, EC 2.2.1.6
   2-Oxobutanoate + H+ + Pyruvate → (S)-2-Aceto-2-hydroxybutanoate + CO2  (cytosol)
   Genes: WP_048379068.1 and WP_053072923.1

12. Ketol-acid reductoisomerase (2-Acetolactate), EC 1.1.1.86
   (S)-2-Aceto-2-hydroxybutanoate + H+ + Nicotinamide adenine dinucleotide phosphate - reduced ⇌ (R)-2,3-Dihydroxy-3-methylpentanoate + Nicotinamide adenine dinucleotide phosphate  (cytosol)
   Genes: WP_048379070.1

13. Dihydroxy-acid dehydratase (2,3-dihydroxy-3-methylpentanoate), EC 4.2.1.9
   (R)-2,3-Dihydroxy-3-methylpentanoate → (S)-3-Methyl-2-oxopentanoate + H2O  (cytosol)
   Genes: WP_048379063.1

Genes: WP_048379068.1, WP_053072923.1, WP_048379063.1, WP_048379737.1, WP_048379070.1, WP_048379350.1, WP_048381550.1